Organism: Rattus norvegicus (translated from human by orthology)

Regulation collected from pathway and interaction resources:
- Binding partners, no direction known: Eif4a3 [HINT, IntAct; PMID 21576267, 35271311]; Ppp1ca [HPRD, SPIKE; PMID 15231748]

Target: Nom1
Identifier: A0A8I6AUC8